5-methoxycarbonylmethyl-2-thiouridine-tRNA biosynthesis in Nyssa sinensis

Class: tRNA modification. Proteins placed by automatic annotation (unreviewed entries).

Member: molybdopterin-synthase adenylyltransferase (EC 2.7.7.80); molybdopterin synthase sulfurtransferase (EC 2.8.1.11). Genes: MOCS3 (F0562_010948, A0A5J5A0B5)
  [molybdopterin-synthase sulfur-carrier protein]-C-terminal Gly-Gly + ATP + H(+) = [molybdopterin-synthase sulfur-carrier protein]-C-terminal Gly-Gly-AMP + diphosphate [RHEA:43616]
  [molybdopterin-synthase sulfur-carrier protein]-C-terminal Gly-Gly-AMP + S-sulfanyl-L-cysteinyl-[cysteine desulfurase] + AH2 = [molybdopterin-synthase sulfur-carrier protein]-C-terminal-Gly-aminoethanethioate + L-cysteinyl-[cysteine desulfurase] + A + AMP + 2 H(+) [RHEA:48612]
Member: molybdopterin synthase sulfurtransferase (EC 2.8.1.11); molybdopterin-synthase adenylyltransferase (EC 2.7.7.80). Genes: MOCS3 (F0562_010064, A0A5J5A2J2)
  [molybdopterin-synthase sulfur-carrier protein]-C-terminal Gly-Gly-AMP + S-sulfanyl-L-cysteinyl-[cysteine desulfurase] + AH2 = [molybdopterin-synthase sulfur-carrier protein]-C-terminal-Gly-aminoethanethioate + L-cysteinyl-[cysteine desulfurase] + A + AMP + 2 H(+) [RHEA:48612]
  [molybdopterin-synthase sulfur-carrier protein]-C-terminal Gly-Gly + ATP + H(+) = [molybdopterin-synthase sulfur-carrier protein]-C-terminal Gly-Gly-AMP + diphosphate [RHEA:43616]
Other members. Genes: F0562_019167 (A0A5J4ZEP5), F0562_017398 (A0A5J4ZF11), F0562_014820 (A0A5J4ZRW1), NCS6 (F0562_036155, A0A5J5ADZ3), F0562_031755 (A0A5J5AVD7), F0562_031754 (A0A5J5AXS4), F0562_026072 (A0A5J5BA90), F0562_003091 (A0A5J5BV49), F0562_004223 (A0A5J5BYR7)
